L-lysine biosynthesis via AAA pathway in Aequorivita antarctica

Class: Amino-acid biosynthesis. Proteins placed by automatic annotation (unreviewed entries).

Sub-pathway: L-lysine from L-alpha-aminoadipate (fungal route)
Step 3 of 3: saccharopine dehydrogenase (NAD(+), L-lysine-forming) (EC 1.5.1.7). Genes: ESU54_10805 (A0A5C6YYP1)
  L-saccharopine + NAD(+) + H2O = L-lysine + 2-oxoglutarate + NADH + H(+) [RHEA:12440]
